A KEGG organism pathway
Organism: Phyllobacterium zundukense (Prokaryotes > Bacteria > Alphaproteobacteria > Phyllobacterium)
Genes are placed on KEGG's reference pathway by orthology. The organism may not use every step.

Genes:
  BLM14_01465: 5-formyltetrahydrofolate cyclo-ligase [K01934; EC 6.3.3.2]
  BLM14_05080: diacylglycerol kinase [K00287; EC 1.5.1.3]
  glyA (BLM14_10870): serine hydroxymethyltransferase [K00600; EC 2.1.2.1]
  BLM14_05075: thymidylate synthase [K00560; EC 2.1.1.45]
  BLM14_05410: methyltetrahydrofolate--corrinoid methyltransferase [K00548; EC 2.1.1.13]
  BLM14_05465: methionine synthase I [K00548; EC 2.1.1.13]
  BLM14_28955: methionine synthase [K00548; EC 2.1.1.13]

This pathway is Folate transport and metabolism - Phyllobacterium zundukense.
KEGG pathway pht04981
Class: Organismal Systems > Digestive system
